IMP biosynthesis via salvage pathway in Puniceicoccus vermicola

Class: Purine metabolism. Proteins placed by automatic annotation (unreviewed entries).

Sub-pathway: IMP from hypoxanthine
Step 1 of 1: hypoxanthine phosphoribosyltransferase (EC 2.4.2.8). Genes: hpt (H5P30_20580, A0A7X1B222)
  GMP + diphosphate = guanine + 5-phospho-alpha-D-ribose 1-diphosphate [RHEA:25424]
  IMP + diphosphate = hypoxanthine + 5-phospho-alpha-D-ribose 1-diphosphate [RHEA:17973]
